EMBL GEMs Halolactibacillus alkaliphilus CGMCC 1 6843: Methylglyoxal Metabolism
Organism: Halolactibacillus alkaliphilus CGMCC 1 6843
5 reactions and 6 genes.
The model file names no subsystems; reactions are grouped by the subsystem or pathway that their identifiers have in BiGG, VMH, KEGG or MetaCyc, so a group may be only a fragment of its pathway.

- Dihydroxyacetone phosphate → Methylglyoxal + Phosphate in the cytosol. Methylglyoxal synthase (EC 4.2.3.3), encoded by WP_089801199.1 or WP_089802447.1 (can also be spontaneous).
- H+ + Methylglyoxal + NADPH → Acetol + NADP+ in the cytosol. Aldose reductase (methylglyoxal) (EC 1.1.1.-), encoded by WP_089799003.1.
- H+ + Methylglyoxal + NADH → D-Lactaldehyde + NAD+ in the cytosol. D-Lactaldehyde:NAD+ 1-oxidoreductase (EC 1.1.1.79), encoded by WP_089800500.1.
- Reduced glutathione + Methylglyoxal → (R)-S-Lactoylglutathione in the cytosol. Lactoylglutathione lyase (EC 4.4.1.5), encoded by WP_089802491.1.
- H2O + (R)-S-Lactoylglutathione → Reduced glutathione + H+ + D-Lactate in the cytosol. Hydroxyacylglutathione hydrolase (EC 3.1.2.6), encoded by WP_089800735.1.

Genes: WP_089799003.1, WP_089800735.1, WP_089800500.1, WP_089802491.1, WP_089801199.1, WP_089802447.1